Phenylalanine, tyrosine and tryptophan biosynthesis - Paenibacillus riograndensis
KEGG pathway pri00400
Organism: Paenibacillus riograndensis (Prokaryotes > Bacteria > Bacilli > Paenibacillus)
Derived from the reference map by orthology, which does not show that the pathway is active here.
Class: Metabolism > Amino acid metabolism

Shikimate pathway, phosphoenolpyruvate + erythrose-4P => chorismate (module M00022, complete in this genome):
Step 1: Phosphoenolpyruvate + D-Erythrose 4-phosphate => 2-Dehydro-3-deoxy-D-arabino-heptonate 7-phosphate. Phosphoenolpyruvate + D-Erythrose 4-phosphate + H2O <=> 2-Dehydro-3-deoxy-D-arabino-heptonate 7-phosphate + Orthophosphate (R01826, EC 2.5.1.54). Catalysed by 3-deoxy-7-phosphoheptulonate synthase: aroF (PRIO_2125); 3-deoxy-7-phosphoheptulonate synthase / chorismate mutase: aroA3 (PRIO_5980).
Step 2: 2-Dehydro-3-deoxy-D-arabino-heptonate 7-phosphate => 3-Dehydroquinate. 2-Dehydro-3-deoxy-D-arabino-heptonate 7-phosphate <=> 3-Dehydroquinate + Orthophosphate (R03083, EC 4.2.3.4). Catalysed by 3-dehydroquinate synthase: aroB (PRIO_4473), PRIO_1107.
Step 3: 3-Dehydroquinate <=> 3-Dehydroshikimate. 3-Dehydroquinate <=> 3-Dehydroshikimate + H2O (R03084, EC 4.2.1.10). Catalysed by 3-dehydroquinate dehydratase I: aroD (PRIO_1034).
Step 4: 3-Dehydroshikimate <=> Shikimate. Shikimate + NADP+ <=> 3-Dehydroshikimate + NADPH + H+ (R02413, EC 1.1.1.25). Catalysed by shikimate dehydrogenase: PRIO_1877.
Step 5: Shikimate => Shikimate 3-phosphate. ATP + Shikimate <=> ADP + Shikimate 3-phosphate (R02412, EC 2.7.1.71). Catalysed by shikimate kinase: aroK (PRIO_2871).
Step 6: Shikimate 3-phosphate <=> 5-O-(1-Carboxyvinyl)-3-phosphoshikimate. Phosphoenolpyruvate + Shikimate 3-phosphate <=> Orthophosphate + 5-O-(1-Carboxyvinyl)-3-phosphoshikimate (R03460, EC 2.5.1.19). Catalysed by 3-phosphoshikimate 1-carboxyvinyltransferase: PRIO_1789, aroA1 (PRIO_2873).
Step 7: 5-O-(1-Carboxyvinyl)-3-phosphoshikimate => Chorismate. 5-O-(1-Carboxyvinyl)-3-phosphoshikimate <=> Chorismate + Orthophosphate (R01714, EC 4.2.3.5). Catalysed by chorismate synthase: aroC3 (PRIO_4474), aroC1 (PRIO_1273).

Tryptophan biosynthesis, chorismate => tryptophan (module M00023, partly present):
Step 1: Chorismate => Anthranilate. Chorismate + Ammonia <=> Anthranilate + Pyruvate + H2O (R00985, EC 4.1.3.27). Catalysed by anthranilate synthase component I: trpE (PRIO_4471). Alternatively: Chorismate + L-Glutamine <=> Anthranilate + Pyruvate + L-Glutamate (R00986, EC 4.1.3.27). Catalysed by anthranilate synthase component I: trpE.
Step 2: Anthranilate <=> N-(5-Phospho-D-ribosyl)anthranilate. N-(5-Phospho-D-ribosyl)anthranilate + Diphosphate <=> Anthranilate + 5-Phospho-alpha-D-ribose 1-diphosphate (R01073, EC 2.4.2.18). Catalysed by anthranilate phosphoribosyltransferase: trpD (PRIO_4470), PRIO_3408.
Step 3: N-(5-Phospho-D-ribosyl)anthranilate <=> 1-(2-Carboxyphenylamino)-1-deoxy-D-ribulose 5-phosphate (R03509, EC 5.3.1.24). Catalysed by phosphoribosylanthranilate isomerase: PRIO_4468.
Step 4: 1-(2-Carboxyphenylamino)-1-deoxy-D-ribulose 5-phosphate <=> Indoleglycerol phosphate. 1-(2-Carboxyphenylamino)-1-deoxy-D-ribulose 5-phosphate <=> Indoleglycerol phosphate + CO2 + H2O (R03508, EC 4.1.1.48). Catalysed by indole-3-glycerol phosphate synthase: trpC (PRIO_4469).
Step 5: Indoleglycerol phosphate <=> L-Tryptophan. L-Serine + Indoleglycerol phosphate <=> L-Tryptophan + D-Glyceraldehyde 3-phosphate + H2O (R02722, EC 4.2.1.20). Catalysed by tryptophan synthase alpha chain: trpA (PRIO_4466); tryptophan synthase beta chain: trpB (PRIO_4467).

Phenylalanine biosynthesis, chorismate => phenylpyruvate => phenylalanine (module M00024, partly present):
Step 1: Chorismate <=> Prephenate (R01715, EC 5.4.99.5). Catalysed by chorismate mutase: PRIO_4472; chorismate mutase: PRIO_5363; 3-deoxy-7-phosphoheptulonate synthase / chorismate mutase: aroA3.
Step 2: Prephenate => Phenylpyruvate. Prephenate <=> Phenylpyruvate + H2O + CO2 (R01373, EC 4.2.1.51). Catalysed by prephenate dehydratase: PRIO_5360.
Step 3: Phenylpyruvate <=> L-Phenylalanine. L-Phenylalanine + 2-Oxoglutarate <=> Phenylpyruvate + L-Glutamate (R00694, EC 2.6.1.1, 2.6.1.9). Catalysed by aspartate aminotransferase: PRIO_0335; histidinol-phosphate aminotransferase: hisC (PRIO_4465).

Tyrosine biosynthesis, chorismate => HPP => tyrosine (module M00025, partly present):
Step 1: Chorismate <=> Prephenate. Reaction R01715 (PRIO_4472, PRIO_5363, aroA3), as in step 1 of module M00024.
Step 2: Prephenate <=> 3-(4-Hydroxyphenyl)pyruvate. Prephenate + NAD+ <=> 3-(4-Hydroxyphenyl)pyruvate + CO2 + NADH + H+ (R01728, EC 1.3.1.12). Catalysed by prephenate dehydrogenase: PRIO_4464.
Step 3: 3-(4-Hydroxyphenyl)pyruvate <=> L-Tyrosine. L-Tyrosine + 2-Oxoglutarate <=> 3-(4-Hydroxyphenyl)pyruvate + L-Glutamate (R00734, EC 2.6.1.1, 2.6.1.9). Catalysed by aspartate aminotransferase: PRIO_0335; histidinol-phosphate aminotransferase: hisC.

Further reactions:
- L-Arogenate => L-Phenylalanine. L-Arogenate <=> L-Phenylalanine + H2O + CO2 (R00691, EC 4.2.1.51). Catalysed by prephenate dehydratase: PRIO_5360.
- Indoleglycerol phosphate <=> Indole. Indoleglycerol phosphate <=> Indole + D-Glyceraldehyde 3-phosphate (R02340, EC 4.2.1.20). Catalysed by tryptophan synthase alpha chain: trpA; tryptophan synthase beta chain: trpB.
- Indole => L-Tryptophan. L-Serine + Indole <=> L-Tryptophan + H2O (R00674, EC 4.2.1.20). Catalysed by tryptophan synthase alpha chain: trpA; tryptophan synthase beta chain: trpB.

Compounds on the reference map, across all species:
Phosphoenolpyruvate; L-Tryptophan; L-Phenylalanine; L-Tyrosine; Anthranilate; 5-Phospho-alpha-D-ribose 1-diphosphate; Phenylpyruvate; 3,4-Dihydroxybenzoate; Chorismate; Prephenate; D-Erythrose 4-phosphate; Quinate; D-Fructose 1,6-bisphosphate; L-Aspartate 4-semialdehyde; Indole; Shikimate; 3-Hydroxybenzoate; L-Arogenate; 3-Dehydroquinate; D-Fructose 1-phosphate; 3-(4-Hydroxyphenyl)pyruvate; 5-O-(1-Carboxyvinyl)-3-phosphoshikimate; 1-(2-Carboxyphenylamino)-1-deoxy-D-ribulose 5-phosphate; 3-Dehydroshikimate; Shikimate 3-phosphate; Indoleglycerol phosphate; N-(5-Phospho-D-ribosyl)anthranilate; 2-Dehydro-3-deoxy-D-arabino-heptonate 7-phosphate; 6-Deoxy-5-ketofructose 1-phosphate; 2-Amino-3,7-dideoxy-D-threo-hept-6-ulosonic acid; L-Homophenylalanine; 2-Oxo-4-phenylbutyric acid; 2-Benzylmalic acid; 3-Benzylmalic acid; (4R,5R)-4,5-Dihydroxycyclohexa-1(6),2-diene-1-carboxylate

Modules complete in this genome:
- Shikimate pathway, phosphoenolpyruvate + erythrose-4P => chorismate (M00022)

Related pathways:
- Glycolysis / Gluconeogenesis; Pentose phosphate pathway; Ubiquinone and other terpenoid-quinone biosynthesis; Tyrosine metabolism; Phenylalanine metabolism; Benzoate degradation; Tryptophan metabolism; Carbon fixation by Calvin cycle; Folate biosynthesis
